Organism: Acer truncatum
Source: MapMan bin assignment (PLAZA 5.0)

Genes assigned to this bin (2):
- Atru.chr1.3801
- Atru.chr2.791

MapMan bin: Protein translocation > mitochondrion > inner mitochondrion membrane TIM translocation system > component Tim23
Identifier: 23.2.3.5
Parent bin: Protein translocation > mitochondrion > inner mitochondrion membrane TIM translocation system
